Cell cycle organisation > cytokinesis > phragmoplast disassembly > Katanin ATP-dependent microtubule severing complex > catalytic component
Helianthus annuus, MapMan bin assignment (PLAZA 5.0)

Identifier: 13.4.4.2.1
Parent bin: Cell cycle organisation > cytokinesis > phragmoplast disassembly > Katanin ATP-dependent microtubule severing complex

Genes assigned to this bin (2):
- HanXRQChr14g0456001
- HanXRQChr04g0096391
